MapMan bin: Coenzyme metabolism > coenzyme A biosynthesis > phosphopantetheine adenylyl transferase
Species: Sequoiadendron giganteum
Database: MapMan bin assignment (PLAZA 5.0)
Identifier: 7.4.5
Parent bin: Coenzyme metabolism > coenzyme A biosynthesis

Genes assigned to this bin (1):
- SEGI_37374
